Organism: Cucumis sativus L.
Source: MapMan bin assignment (PLAZA 5.0)

ATP-binding component CcmA (1):
CsaV3_3G004790

MapMan bin: Cellular respiration > oxidative phosphorylation > cytochrome c > CCM cytochrome c maturation system (system I) > CcmABC complex
Identifier: 2.4.4.2.1
Parent bin: Cellular respiration > oxidative phosphorylation > cytochrome c > CCM cytochrome c maturation system (system I)
Child terms with annotated genes: Cellular respiration > oxidative phosphorylation > cytochrome c > CCM cytochrome c maturation system (system I) > CcmABC complex > ATP-binding component CcmA (1)
